# Longevity regulating pathway - multiple species - Ictalurus punctatus (channel catfish)
KEGG pathway ipu04213
Organism: Ictalurus punctatus (channel catfish) (Eukaryotes > Animals > Fishes > Siluriformes)
Genes are placed on KEGG's reference pathway by orthology. The organism may not use every step.
Class: Organismal Systems > Aging

Aging is a complex process of accumulation of molecular, cellular, and organ damage, leading to loss of function and increased vulnerability to disease and death. Despite the complexity of aging, recent work has shown that dietary restriction (DR) and genetic down-regulation of nutrient-sensing pathways, namely IIS (insulin/insulin-like growth factor signalling) and TOR (target-of- rapamycin) can substantially increase healthy life span of laboratory model organisms. These nutrient signaling pathways are conserved in various organisms. In worms, flies, and mammals, DR reduces signalling through IIS/TOR pathways, deactivating the PI3K/Akt/TOR intracellular signalling cascade and consequently activating the antiaging FOXO family transcription factor(s). In yeast, the effects of DR on life- span extension are associated with reduced activities of the TOR/Sch9 and Ras/PKA pathways and require the serine-threonine kinase Rim15 and transcription factors Gis1 and Msn2/4. These transcription factors (FOXO, DAF-16, Gis1, and Msn2/4) transactivate genes involved in resistance to oxidative stress, energy metabolism, DNA damage repair, glucose metabolism, autophagy and protection of proteins by chaperones.

[Interactions and regulation (reference wiring, genes placed by orthology)]
- 108259786 [INS]/108259964 [INS]/108280599 [INS] activates insra/insrb.
- insra/insrb activates irs1 group (irs1, irs2a, irs2b, irs4b, irs4a, si:ch73-335l21.1).
- irs1 group activates pik3ca group (pik3ca, pik3cd, pik3cb, pik3r1, pik3r3b, zgc:158659).
- pik3ca group activates Phosphatidylinositol-3,4,5-trisphosphate.
- Phosphatidylinositol-3,4,5-trisphosphate activates akt3b group (akt3b, akt3a, akt2, akt1).
- akt3b group activates adcy1a group (adcy1a, adcy1b, adcy2a, adcy2b, adcy3a, adcy5, adcy6b, adcy7, adcy8, adcy9a, 108275460 [ADCY3], 108260803 [ADCY4], si:dkey-206f10.1).
- akt3b group inhibits foxo1b group (foxo1b, foxo1a, foxo3a, foxo3b) by phosphorylation.
- akt3b group activates mtor/rptor/akt1s1 by phosphorylation.
- akt3b group indirectly activates prkaa2 group (prkaa2, prkaa1, prkab1b, prkab1a, prkab2, prkag2a, prkag3a, prkag3b, prkag2b, prkag1).
- adcy1a group activates 3',5'-Cyclic AMP.
- 3',5'-Cyclic AMP activates prkacaa group (prkacaa, prkacab, prkacbb, prkacba).
- prkacaa group inhibits foxo1b group by phosphorylation.
- foxo1b group induces expression of sod2, cat and atg5.
- prkaa2 group inhibits mtor/rptor/akt1s1.
- mtor/rptor/akt1s1 activates rps6kb1b/108260512 [RPS6KB] by phosphorylation.
- igf1 activates igf1ra/igf1rb.
- igf1ra/igf1rb activates hrasa group (hrasa, hrasb, kras, nras, zgc:55558).
- hrasa group activates pik3ca group.
- igf1 group (igf1, 108259786 [INS], 108259964 [INS], 108280599 [INS]) activates igf1ra/igf1rb.
- igf1ra/igf1rb activates irs1/si:ch73-335l21.1 and pik3ca group.
- irs1/si:ch73-335l21.1 activates pik3ca group.
- akt3b group inhibits foxo3a/foxo3b by phosphorylation.
- akt3b group activates mtor/rptor by phosphorylation.
- foxo3a/foxo3b induces expression of sod2/sod1 and ada group (ada, hsc70, hspa8b, cryabb, 100305036 [HSPA1_6_8], 108259092 [HSPA1_6_8], 108259095 [HSPA1_6_8], 108262339 [HSPA1_6_8], 108277187 [HSPA1_6_8], 128629166 [HSPA1_6_8], 128629167 [HSPA1_6_8], 108277601 [CRYAB]).
- mtor/rptor activates rps6kb1b/108260512 [RPS6KB] by phosphorylation.
- mtor/rptor inhibits eif4ebp2.
- eif4ebp2 induces expression of sod2/sod1 and ada group.
- sirt1 activates foxo1b group.
- prkaa2 group inhibits mtor/rptor.
- hdac1 indirectly inhibits sirt1.
- insra/insrb activates irs1/si:ch73-335l21.1 and pik3cd group (pik3ca, pik3cd, pik3cb, zgc:158659).
- irs1/si:ch73-335l21.1 activates pik3cd group.
- pik3cd group activates Phosphatidylinositol-3,4,5-trisphosphate.
- foxo3a/foxo3b induces expression of sod2 and cat.
- sirt1 activates foxo3a/foxo3b.

[Genes]
- pik3ca (108271155): phosphatidylinositol 4,5-bisphosphate 3-kinase catalytic subunit alpha isoform [K00922; EC 2.7.1.153]
- zgc:158659 (108275608): phosphatidylinositol 4,5-bisphosphate 3-kinase catalytic subunit alpha isoform isoform X1 [K00922; EC 2.7.1.153]
- pik3cd (108276156): phosphatidylinositol 4,5-bisphosphate 3-kinase catalytic subunit delta isoform [K00922; EC 2.7.1.153]
- pik3cb (108280664): phosphatidylinositol 4,5-bisphosphate 3-kinase catalytic subunit beta isoform [K00922; EC 2.7.1.153]
- pik3r1 (108260231): phosphatidylinositol 3-kinase regulatory subunit alpha isoform X1 [K02649]
- pik3r3b (108272037): phosphoinositide-3-kinase, regulatory subunit 3b (gamma) isoform X1 [K02649]
- hrasa (100528230): HRas proto-oncogene, GTPase a [K02833]
- hrasb (108259582): HRas proto-oncogene, GTPase b [K02833]
- 100305036: heat shock cognate 71 kDa protein [K03283]
- 108259092: heat shock 70 kDa protein 1 [K03283]
- 108259095: heat shock 70 kDa protein 1 [K03283]
- 108262339: heat shock 70 kDa protein 1-like [K03283]
- ada (108276297): adenosine deaminase [K03283]
- 108277187: heat shock cognate 71 kDa protein [K03283]
- hsc70 (108277666): heat shock cognate 71 kDa protein [K03283]
- hspa8b (108277936): heat shock protein family A (Hsp70) member 8b [K03283]
- 128629166: heat shock 70 kDa protein 1-like [K03283]
- 128629167: heat shock 70 kDa protein 1-like [K03283]
- 108261209: ATP-dependent Clp protease ATP-binding subunit ClpB [K03695]
- cat (108275217): catalase isoform X1 [K03781; EC 1.11.1.6]
- prkacaa (100528913): protein kinase, cAMP-dependent, catalytic, alpha, genome duplicate a [K04345; EC 2.7.11.11]
- prkacab (108258341): cAMP-dependent protein kinase catalytic subunit alpha [K04345; EC 2.7.11.11]
- prkacbb (108267323): protein kinase, cAMP-dependent, catalytic, beta b isoform X1 [K04345; EC 2.7.11.11]
- prkacba (108270713): protein kinase, cAMP-dependent, catalytic, beta a [K04345; EC 2.7.11.11]
- akt3b (108259077): RAC-gamma serine/threonine-protein kinase isoform X2 [K04456; EC 2.7.11.1]
- akt3a (108263416): RAC-gamma serine/threonine-protein kinase isoform X2 [K04456; EC 2.7.11.1]
- akt2 (108264340): RAC-beta serine/threonine-protein kinase [K04456; EC 2.7.11.1]
- akt1 (108269621): RAC-alpha serine/threonine-protein kinase isoform X1 [K04456; EC 2.7.11.1]
- 108259786: insulin [K04526]
- 108259964: insulin [K04526]
- 108280599: insulin [K04526]
- insra (108267827): insulin receptor a [K04527; EC 2.7.10.1]
- insrb (108271075): insulin receptor b [K04527; EC 2.7.10.1]
- sod2 (100304675): superoxide dismutase [Mn], mitochondrial isoform X1 [K04564; EC 1.15.1.1]
- sod1 (100528722): superoxide dismutase [Cu-Zn] [K04565; EC 1.15.1.1]
- 108260512: ribosomal protein S6 kinase beta-2 [K04688; EC 2.7.11.1]
- rps6kb1b (108278249): ribosomal protein S6 kinase beta-1 [K04688; EC 2.7.11.1]
- igf1ra (100304999): insulin-like growth factor 1a receptor [K05087; EC 2.7.10.1]
- igf1rb (108271091): insulin-like growth factor 1b receptor [K05087; EC 2.7.10.1]
- igf1 (100305062): insulin-like growth factor I precursor [K05459]
- hdac1 (108272688): histone deacetylase 1 isoform X1 [K06067; EC 3.5.1.98]
- irs2a (108258957): insulin receptor substrate 2a [K07187]
- irs2b (108266735): insulin receptor substrate 2 [K07187]
- irs4b (108267420): insulin receptor substrate 2-B [K07187]
- irs4a (108278674): insulin receptor substrate 2-B isoform X1 [K07187]
- prkaa2 (108258037): 5'-AMP-activated protein kinase catalytic subunit alpha-2 [K07198; EC 2.7.11.31]
- prkaa1 (108260283): 5'-AMP-activated protein kinase catalytic subunit alpha-1 [K07198; EC 2.7.11.31]
- prkab1b (100528577): 5'-AMP-activated protein kinase subunit beta-1b [K07199]
- prkab1a (108277360): 5'-AMP-activated protein kinase subunit beta-1a isoform X2 [K07199]
- prkab2 (108280523): 5'-AMP-activated protein kinase subunit beta-2 [K07199]
- prkag2a (108256599): 5'-AMP-activated protein kinase subunit gamma-2a isoform X1 [K07200]
- prkag3a (108258362): 5'-AMP-activated protein kinase subunit gamma-1 isoform X1 [K07200]
- prkag3b (108266105): 5'-AMP-activated protein kinase subunit gamma-3b isoform X1 [K07200]
- prkag2b (108267467): 5'-AMP-activated protein kinase subunit gamma-1 [K07200]
- prkag1 (108271958): 5'-AMP-activated protein kinase subunit gamma-1 [K07200]
- foxo1b (108277356): forkhead box protein O1-B isoform X1 [K07201]
- foxo1a (108277791): forkhead box protein O1-A [K07201]
- mtor (108265039): serine/threonine-protein kinase mTOR isoform X1 [K07203; EC 2.7.11.1]
- rptor (108272627): regulatory-associated protein of mTOR isoform X1 [K07204]
- zgc:55558 (108258948): GTPase KRas isoform X1 [K07827]
- kras (108274959): GTPase KRas isoform X2 [K07827]
- nras (100305071): GTPase NRas [K07828]
- adcy1a (108257925): adenylate cyclase type 1 [K08041; EC 4.6.1.1]
- adcy1b (108267157): adenylate cyclase type 1b [K08041; EC 4.6.1.1]
- adcy2a (108272199): adenylate cyclase type 2 [K08042; EC 4.6.1.1]
- adcy2b (108272792): adenylate cyclase type 2b isoform X1 [K08042; EC 4.6.1.1]
- adcy3a (108271861): adenylate cyclase type 3 isoform X1 [K08043; EC 4.6.1.1]
- 108275460: adenylate cyclase type 3-like [K08043; EC 4.6.1.1]
- 108260803: adenylate cyclase type 4 isoform X1 [K08044; EC 4.6.1.1]
- adcy5 (108266230): adenylate cyclase type 5 isoform X2 [K08045; EC 4.6.1.1]
- adcy6b (108276068): adenylate cyclase type 6 [K08046; EC 4.6.1.1]
- adcy7 (108259218): adenylate cyclase type 7 isoform X1 [K08047; EC 4.6.1.1]
- si:dkey-206f10.1 (108257757): adenylate cyclase type 8 [K08048; EC 4.6.1.1]
- adcy8 (108280230): adenylate cyclase type 8 isoform X2 [K08048; EC 4.6.1.1]
- adcy9a (108259388): adenylate cyclase type 9 [K08049; EC 4.6.1.1]
- atg5 (108280573): autophagy protein 5 [K08339]
- foxo3a (108270398): forkhead box protein O3 [K09408]
- foxo3b (108279058): forkhead box protein O3 [K09408]
- cryabb (108259721): crystallin, alpha B, b [K09542]
- 108277601: alpha-crystallin B chain [K09542]
- sirt1 (108261052): NAD-dependent protein deacetylase sirtuin-1 isoform X1 [K11411; EC 2.3.1.286]
- si:ch73-335l21.1 (108267519): insulin receptor substrate 1-B [K16172]
- irs1 (108278298): insulin receptor substrate 1-B isoform X1 [K16172]
- akt1s1 (108280807): uncharacterized protein LOC108280807 isoform X1 [K16184]
- eif4ebp2 (108263460): eukaryotic translation initiation factor 4E binding protein 2 [K18644]
